Organism: Oryza sativa Japonica Group
Source: MapMan bin assignment (MapMan store resource 541)

Genes assigned to this bin (1):
- LOC4334276 (uncharacterized LOC4334276)

MapMan bin: Cellular respiration > oxidative phosphorylation > NADH dehydrogenase complex > module Q (electron output) > component NQO9/TYKY
Identifier: 2.4.1.2.4
Parent bin: Cellular respiration > oxidative phosphorylation > NADH dehydrogenase complex > module Q (electron output)
